MapMan bin: Coenzyme metabolism > iron-sulfur cluster assembly machinery > cytosolic CIA system
Species: Populus trichocarpa
Database: MapMan bin assignment (PLAZA 5.0)
Identifier: 7.11.3
Parent bin: Coenzyme metabolism > iron-sulfur cluster assembly machinery
Child terms with annotated genes: Coenzyme metabolism > iron-sulfur cluster assembly machinery > cytosolic CIA system > assembly phase (4); Coenzyme metabolism > iron-sulfur cluster assembly machinery > cytosolic CIA system > transfer phase (8)

Coenzyme metabolism > iron-sulfur cluster assembly machinery > cytosolic CIA system > assembly phase (4):
- LOC7468751 (anamorsin homolog)
- LOC7492497 (anamorsin homolog)
- LOC7456204 (cytosolic Fe-S cluster assembly factor NBP35)
- LOC7456817 (NADPH-dependent diflavin oxidoreductase 1)

Coenzyme metabolism > iron-sulfur cluster assembly machinery > cytosolic CIA system > transfer phase (8):
LOC18094112, LOC7478508, LOC18109336, LOC7458232, LOC7491884, LOC18099278, LOC7495627, LOC18096825
